L-threonine degradation via oxydo-reductase pathway in Mucilaginibacter xinganensis

Class: Amino-acid degradation. Proteins placed by automatic annotation (unreviewed entries).

Sub-pathway: glycine from L-threonine
Step 2 of 2: glycine C-acetyltransferase (EC 2.3.1.29). Genes: kbl (MuYL_3911, A0A223P138)
  glycine + acetyl-CoA = (2S)-2-amino-3-oxobutanoate + CoA [RHEA:20736]
